MapMan bin: Multi-process regulation > Rop-GTPase regulatory system > small GTPase (ROP)
Species: Daucus carota
Database: MapMan bin assignment (PLAZA 5.0)
Identifier: 27.4.1
Parent bin: Multi-process regulation > Rop-GTPase regulatory system

Genes assigned to this bin (8):
- DCAR_009496
- DCAR_010141
- DCAR_013051
- DCAR_013882
- DCAR_015800
- DCAR_023139
- DCAR_026121
- DCAR_028032
